A KEGG organism pathway
Organism: Bacteroides nordii (Prokaryotes > Bacteria > Bacteroidota > Bacteroides)
Projected from a reference pathway through KEGG orthologs, so not all of it need apply to this organism.

[Reaction sequence 1 (genes listed for only part of it)]
1) D-Glyceraldehyde 3-phosphate + Pyruvate <=> 1-Deoxy-D-xylulose 5-phosphate. Pyruvate + D-Glyceraldehyde 3-phosphate <=> 1-Deoxy-D-xylulose 5-phosphate + CO2 (R05636, EC 2.2.1.7). Catalysed by 1-deoxy-D-xylulose-5-phosphate synthase: dxs (K8P02_00830).
2) 1-Deoxy-D-xylulose 5-phosphate => 2-C-Methyl-D-erythritol 4-phosphate. 2-C-Methyl-D-erythritol 4-phosphate + NADP+ <=> 1-Deoxy-D-xylulose 5-phosphate + NADPH + H+ (R05688, EC 1.1.1.267). Catalysed by 1-deoxy-D-xylulose-5-phosphate reductoisomerase: K8P02_13320.
3) 2-C-Methyl-D-erythritol 4-phosphate => 4-(Cytidine 5'-diphospho)-2-C-methyl-D-erythritol. 2-C-Methyl-D-erythritol 4-phosphate + CTP <=> 4-(Cytidine 5'-diphospho)-2-C-methyl-D-erythritol + Diphosphate (R05633, EC 2.7.7.60). Catalysed by 2-C-methyl-D-erythritol 4-phosphate cytidylyltransferase: K8P02_14040.
4) 4-(Cytidine 5'-diphospho)-2-C-methyl-D-erythritol => 2-Phospho-4-(cytidine 5'-diphospho)-2-C-methyl-D-erythritol. 4-(Cytidine 5'-diphospho)-2-C-methyl-D-erythritol + ATP <=> 2-Phospho-4-(cytidine 5'-diphospho)-2-C-methyl-D-erythritol + ADP (R05634, EC 2.7.1.148). Catalysed by 4-diphosphocytidyl-2-C-methyl-D-erythritol kinase: ispE (K8P02_06120).
5) 2-Phospho-4-(cytidine 5'-diphospho)-2-C-methyl-D-erythritol => 2-C-Methyl-D-erythritol 2,4-cyclodiphosphate. 2-Phospho-4-(cytidine 5'-diphospho)-2-C-methyl-D-erythritol <=> 2-C-Methyl-D-erythritol 2,4-cyclodiphosphate + CMP (R05637, EC 4.6.1.12). Catalysed by 2-C-methyl-D-erythritol 2,4-cyclodiphosphate synthase: ispF (K8P02_14695).
6) 2-C-Methyl-D-erythritol 2,4-cyclodiphosphate => 1-Hydroxy-2-methyl-2-butenyl 4-diphosphate. 2-C-Methyl-D-erythritol 2,4-cyclodiphosphate + 2 Reduced ferredoxin <=> 1-Hydroxy-2-methyl-2-butenyl 4-diphosphate + H2O + 2 Oxidized ferredoxin (R08689, EC 1.17.7.1). Catalysed by (E)-4-hydroxy-3-methylbut-2-enyl-diphosphate synthase: K8P02_16805. Alternatively: 1-Hydroxy-2-methyl-2-butenyl 4-diphosphate + H2O + Oxidized flavodoxin <=> 2-C-Methyl-D-erythritol 2,4-cyclodiphosphate + Reduced flavodoxin (R10859, EC 1.17.7.3). Catalysed by (E)-4-hydroxy-3-methylbut-2-enyl-diphosphate synthase: K8P02_16805.
7) 1-Hydroxy-2-methyl-2-butenyl 4-diphosphate => Isopentenyl diphosphate. 1-Hydroxy-2-methyl-2-butenyl 4-diphosphate + 2 Reduced ferredoxin + 2 H+ <=> Isopentenyl diphosphate + 2 Oxidized ferredoxin + H2O (R05884, EC 1.17.7.4). Catalysed by 4-hydroxy-3-methylbut-2-en-1-yl diphosphate reductase: K8P02_01400.
8) Isopentenyl diphosphate <=> Dimethylallyl diphosphate. Reaction R01123. No gene is listed for this step.

[Reaction sequence 2]
1) Dimethylallyl diphosphate + Isopentenyl diphosphate => Geranyl diphosphate. Dimethylallyl diphosphate + Isopentenyl diphosphate <=> Diphosphate + Geranyl diphosphate (R01658, EC 2.5.1.1). Catalysed by geranylgeranyl diphosphate synthase, type II: K8P02_01420.
2) Geranyl diphosphate + Isopentenyl diphosphate => trans,trans-Farnesyl diphosphate. Geranyl diphosphate + Isopentenyl diphosphate <=> Diphosphate + trans,trans-Farnesyl diphosphate (R02003, EC 2.5.1.10). Catalysed by geranylgeranyl diphosphate synthase, type II: K8P02_01420.
3) trans,trans-Farnesyl diphosphate + Isopentenyl diphosphate => Geranylgeranyl diphosphate. trans,trans-Farnesyl diphosphate + Isopentenyl diphosphate <=> Diphosphate + Geranylgeranyl diphosphate (R02061, EC 2.5.1.29). Catalysed by geranylgeranyl diphosphate synthase, type II: K8P02_01420.

[Further reactions]
1-Hydroxy-2-methyl-2-butenyl 4-diphosphate => Dimethylallyl diphosphate. Dimethylallyl diphosphate + 2 Oxidized ferredoxin + H2O <=> 1-Hydroxy-2-methyl-2-butenyl 4-diphosphate + 2 Reduced ferredoxin + 2 H+ (R08210, EC 1.17.7.4). Catalysed by 4-hydroxy-3-methylbut-2-en-1-yl diphosphate reductase: K8P02_01400.
trans,trans-Farnesyl diphosphate => di-trans,poly-cis-Undecaprenyl diphosphate. trans,trans-Farnesyl diphosphate + 8 Isopentenyl diphosphate <=> di-trans,poly-cis-Undecaprenyl diphosphate + 8 Diphosphate (R06447, EC 2.5.1.31). Catalysed by undecaprenyl diphosphate synthase: K8P02_20705.
trans,trans-Farnesyl diphosphate => all-trans-Octaprenyl diphosphate. trans,trans-Farnesyl diphosphate + 5 Isopentenyl diphosphate <=> all-trans-Octaprenyl diphosphate + 5 Diphosphate (R09248, EC 2.5.1.90). Catalysed by octaprenyl-diphosphate synthase: K8P02_18805.

The pathway described above: Terpenoid backbone biosynthesis - Bacteroides nordii
KEGG pathway bno00900
Class: Metabolism > Metabolism of terpenoids and polyketides
